Organism: Crypturellus soui. Proteins placed by automatic annotation (unreviewed entries).

Sub-pathway: creatine from L-arginine and glycine
Step 1 of 2: glycine amidinotransferase (EC 2.1.4.1). Genes: Gatm (CRYSOU_R13281, A0A7K4JXK2)
  L-arginine + glycine = guanidinoacetate + L-ornithine [RHEA:13201]

Pathway: creatine biosynthesis (amine and polyamine biosynthesis) in Crypturellus soui.
